A KEGG organism pathway
Organism: Bos indicus (zebu cattle) (Eukaryotes > Animals > Mammals > Artiodactyla)
The steps and any description are KEGG's general ones. This genome's genes are matched to them by orthology.

[Genes]
* IDE (109552990): insulin-degrading enzyme isoform X1 [K01408; EC 3.4.24.56]
* NECTIN1 (109568807): LOW QUALITY PROTEIN: nectin-1 [K06081]
* ITGA5 (109558343): integrin alpha-5 [K06484]
* ITGB3 (109574140): integrin beta-3 isoform X1 [K06493]
* NECTIN2 (109572641): nectin-2 isoform X1 [K06531]
* IGF2R (109564096): cation-independent mannose-6-phosphate receptor [K06564]
* PILRA (109578769): paired immunoglobulin-like type 2 receptor alpha [K15411]
* 109578870: paired immunoglobulin-like type 2 receptor alpha [K15411]

The pathway described above: Virion - Herpesvirus - Bos indicus (zebu cattle)
KEGG pathway biu03266
Class: Genetic Information Processing > Information processing in viruses
